Glycogen biosynthesis in Primorskyibacter flagellatus

Class: Glycan biosynthesis. Proteins placed by automatic annotation (unreviewed entries).

Member: glucose-1-phosphate adenylyltransferase (EC 2.7.7.27). Genes: glgC (SAMN06295998_105111, A0A1W2BYD7)
  alpha-D-glucose 1-phosphate + ATP + H(+) = ADP-alpha-D-glucose + diphosphate [RHEA:12120]
Member: starch synthase (EC 2.4.1.21). Genes: glgA (SAMN06295998_105112, A0A1W2BY56)
  [(1->4)-alpha-D-glucosyl](n) + ADP-alpha-D-glucose = [(1->4)-alpha-D-glucosyl](n+1) + ADP + H(+) [RHEA:18189]
Other members. Genes: glgB (SAMN06295998_105110, A0A1W2BYC2)
